Pathway: Valine, leucine and isoleucine degradation - Turicibacter sanguinis
KEGG pathway tsg00280
Organism: Turicibacter sanguinis (Prokaryotes > Bacteria > other Bacillota > Turicibacter)
Derived from the reference map by orthology, which does not show that the pathway is active here.
Class: Metabolism > Amino acid metabolism

Reactions:
L-Leucine <=> 4-Methyl-2-oxopentanoate. L-Leucine + 2-Oxoglutarate <=> 4-Methyl-2-oxopentanoate + L-Glutamate (R01090, EC 2.6.1.42). Catalysed by branched-chain amino acid aminotransferase: HLK68_08735.
(S)-Methylmalonate semialdehyde => Methylmalonate. (S)-Methylmalonate semialdehyde + NAD+ + H2O <=> Methylmalonate + NADH + H+ (R03869, EC 1.2.1.3). Catalysed by aldehyde dehydrogenase (NAD+): HLK68_13975.
L-Valine <=> 3-Methyl-2-oxobutanoic acid. L-Valine + 2-Oxoglutarate <=> 3-Methyl-2-oxobutanoic acid + L-Glutamate (R01214, EC 2.6.1.42). Catalysed by branched-chain amino acid aminotransferase: HLK68_08735.
(R)-3-Amino-2-methylpropanoate <=> 2-Methyl-3-oxopropanoate. (R)-3-Amino-2-methylpropanoate + Pyruvate <=> 2-Methyl-3-oxopropanoate + L-Alanine (R02050, EC 2.6.1.40). Catalysed by alanine-glyoxylate transaminase / (R)-3-amino-2-methylpropionate-pyruvate transaminase: HLK68_00345.
L-Isoleucine <=> (S)-3-Methyl-2-oxopentanoic acid. L-Isoleucine + 2-Oxoglutarate <=> (S)-3-Methyl-2-oxopentanoic acid + L-Glutamate (R02199, EC 2.6.1.42). Catalysed by branched-chain amino acid aminotransferase: HLK68_08735.
